Organism: Kushneria avicenniae. Proteins placed by automatic annotation (unreviewed entries).

Sub-pathway: CMP-3-deoxy-D-manno-octulosonate from 3-deoxy-D-manno-octulosonate and CTP
Step 1 of 1: 3-deoxy-manno-octulosonate cytidylyltransferase (EC 2.7.7.38). Genes: kdsB (SAMN05421848_0313, A0A1I1FXY1)
  3-deoxy-alpha-D-manno-oct-2-ulosonate + CTP = CMP-3-deoxy-beta-D-manno-octulosonate + diphosphate [RHEA:23448]

Pathway: CMP-3-deoxy-D-manno-octulosonate biosynthesis (nucleotide-sugar biosynthesis) in Kushneria avicenniae.
